Organism: Musa acuminata
Source: MapMan bin assignment (PLAZA 5.0)

Calcium-dependent activator (3):
Ma01_g07290, Ma01_g07300, Ma04_g08240

Protein kinase (2):
Ma04_g13390, Ma10_g20790

Calcium-dependent regulatory protein (1):
Ma03_g33560

MapMan bin: External stimuli response > salinity > SOS (Salt Overly Sensitive) signalling pathway > SOS3-SOS2 signalling
Identifier: 26.6.1.1
Parent bin: External stimuli response > salinity > SOS (Salt Overly Sensitive) signalling pathway
Child terms with annotated genes: External stimuli response > salinity > SOS (Salt Overly Sensitive) signalling pathway > SOS3-SOS2 signalling > calcium-dependent SOS2 activator (SOS3) (3); External stimuli response > salinity > SOS (Salt Overly Sensitive) signalling pathway > SOS3-SOS2 signalling > protein kinase (SOS2) (2); External stimuli response > salinity > SOS (Salt Overly Sensitive) signalling pathway > SOS3-SOS2 signalling > calcium-dependent regulatory protein (SCaBP8/CBL10) (1)
